Urea cycle in Imshaugia aleurites

Class: Nitrogen metabolism. Proteins placed by automatic annotation (unreviewed entries).

Sub-pathway: L-ornithine and urea from L-arginine
Step 1 of 1: arginase (EC 3.5.3.1). Genes: CAR1 (IMSHALPRED_006244, A0A8H3FKT7)
  L-arginine + H2O = urea + L-ornithine [RHEA:20569]
